Organism: Chenopodium quinoa
Source: MapMan bin assignment (MapMan store resource 546)

Genes assigned to this bin (1):
- aur62027959-ra

MapMan bin: Protein translocation > nucleus > nuclear pore complex (NPC) > cytoplasmic filaments > nucleoporin (CG1)
Identifier: 23.5.1.7.2
Parent bin: Protein translocation > nucleus > nuclear pore complex (NPC) > cytoplasmic filaments
